EMBL GEMs Prevotella marshii DSM 16973 JCM 13450: Pyrimidine metabolism
Organism: Prevotella marshii DSM 16973 JCM 13450
3 reactions and 3 genes.
The model file names no subsystems; reactions are grouped by the subsystem or pathway that their identifiers have in BiGG, VMH, KEGG or MetaCyc, so a group may be only a fragment of its pathway.

- DCMP + H+ + H2O <=> DUMP + Ammonium in the cytosol. DCMP deaminase (EC 3.5.4.12), encoded by WP_006950747.1.
- Cytidine + ITP => CMP + H+ + IDP in the cytosol. ITP:cytidine 5'-phosphotransferase (EC 2.7.1.48), encoded by WP_006950271.1.
- ITP + Uridine => H+ + IDP + UMP in the cytosol. Uridine kinase (ITP:Uridine) (EC 2.7.1.48), encoded by WP_006950271.1 or WP_024990828.1.

Genes: WP_006950747.1, WP_006950271.1, WP_024990828.1